Organism: Streptomyces shenzhenensis. Proteins placed by automatic annotation (unreviewed entries).

Member: enoyl-[acyl-carrier-protein] reductase (NADH) (EC 1.3.1.9). Genes: CTZ28_31785 (A0A3M0HX32)
  a 2,3-saturated acyl-[ACP] + NAD(+) = a (2E)-enoyl-[ACP] + NADH + H(+) [RHEA:10240]

Pathway: mycolic acid biosynthesis (lipid metabolism) in Streptomyces shenzhenensis.
